A KEGG organism pathway
Organism: Clostridium carboxidivorans (Prokaryotes > Bacteria > Clostridia > Clostridium)
Projected from a reference pathway through KEGG orthologs, so not all of it need apply to this organism.

Reactions
* (3S)-3-Hydroxyadipyl-CoA => 3-Oxoadipyl-CoA. (3S)-3-Hydroxyadipyl-CoA + NAD+ <=> 3-Oxoadipyl-CoA + NADH + H+ (R06941, EC 1.1.1.157). Catalysed by 3-hydroxybutyryl-CoA dehydrogenase: Ccar_01405, Ccar_22785.
* trans-Cinnamate => Phenylpropanoate. Phenylpropanoate + NAD+ <=> trans-Cinnamate + NADH + H+ (R02252, EC 1.3.1.31). Catalysed by 2-enoate reductase: Ccar_03860, Ccar_19120.
* Phenylpyruvate <=> L-Phenylalanine. L-Phenylalanine + 2-Oxoglutarate <=> Phenylpyruvate + L-Glutamate (R00694, EC 2.6.1.1, 2.6.1.9). Catalysed by aspartate aminotransferase: Ccar_00995, Ccar_04055, Ccar_04435; histidinol-phosphate aminotransferase: Ccar_00290; aspartate aminotransferase: Ccar_15045, Ccar_16090.
* Phenethylamine <=> Phenylacetaldehyde. Phenethylamine + Oxygen + H2O <=> Phenylacetaldehyde + Ammonia + Hydrogen peroxide (R02613, EC 1.4.3.4). Catalysed by monoamine oxidase: Ccar_10175.
* Phenylethyl alcohol <=> Phenylacetaldehyde. Phenylethyl alcohol + NAD+ <=> Phenylacetaldehyde + NADH + H+ (R02611, EC 1.1.1.90). Catalysed by aryl-alcohol dehydrogenase: Ccar_24000.

Name of this pathway: Phenylalanine metabolism - Clostridium carboxidivorans
KEGG pathway cck00360
Class: Metabolism > Amino acid metabolism
